Organism: Nocardioides seonyuensis. Proteins placed by automatic annotation (unreviewed entries).

Sub-pathway: (S)-malate from isocitrate
Step 2 of 2: malate synthase (EC 2.3.3.9). Genes: aceB (EXE58_12340, A0A4P7IG49)
  glyoxylate + acetyl-CoA + H2O = (S)-malate + CoA + H(+) [RHEA:18181]

Pathway: glyoxylate cycle (carbohydrate metabolism) in Nocardioides seonyuensis.
